Target: Or2l5
Organism: Mus musculus (translated from human by orthology)
Evidence: text mining, prediction, high-throughput screens or automatic expansion of pathway diagrams; not curated as such by hand
Identifier: Q8VGJ5

Text-mined or predicted regulation:
Transcription factors without a cited paper, each regulates transcription of Or2l5: Maff, Mafk [ENCODE-proximal]